DNA replication in Rivibacter subsaxonicus

Class: Genetic information processing. Proteins placed by automatic annotation (unreviewed entries).

Member: ribonucleoside-diphosphate reductase (EC 1.17.4.1). Genes: EV670_2818 (A0A4Q7VGC3), EV670_2817 (A0A4Q7VGC5)
  a 2'-deoxyribonucleoside 5'-diphosphate + [thioredoxin]-disulfide + H2O = a ribonucleoside 5'-diphosphate + [thioredoxin]-dithiol [RHEA:23252]
